Organism: Sungouiella intermedia. Proteins placed by automatic annotation (unreviewed entries).

Member: tetrahydrofolate synthase (EC 6.3.2.17). Genes: SAMEA4029010_CIC11G00000001945 (A0A1L0DWU8)
  (6S)-5,6,7,8-tetrahydrofolyl-(gamma-L-Glu)(n) + L-glutamate + ATP = (6S)-5,6,7,8-tetrahydrofolyl-(gamma-L-Glu)(n+1) + ADP + phosphate + H(+) [RHEA:10580]
Member: dihydrofolate synthase (EC 6.3.2.12). Genes: SAMEA4029010_CIC11G00000002578 (A0A1L0BYS0)
  7,8-dihydropteroate + L-glutamate + ATP = 7,8-dihydrofolate + ADP + phosphate + H(+) [RHEA:23584]

Pathway: tetrahydrofolylpolyglutamate biosynthesis (cofactor biosynthesis) in Sungouiella intermedia.
